# Peptidoglycan biosynthesis - Desulfofustis limnaeus
KEGG pathway dlm00550
Organism: Desulfofustis limnaeus (Prokaryotes > Bacteria > Thermodesulfobacteriota > Desulfofustis)
Projected from a reference pathway through KEGG orthologs, so not all of it need apply to this organism.
Class: Metabolism > Glycan biosynthesis and metabolism

Reactions
* UDP-N-acetyl-alpha-D-glucosamine => UDP-N-acetyl-3-(1-carboxyvinyl)-D-glucosamine. Phosphoenolpyruvate + UDP-N-acetyl-alpha-D-glucosamine <=> UDP-N-acetyl-3-(1-carboxyvinyl)-D-glucosamine + Orthophosphate (R00660, EC 2.5.1.7). Catalysed by UDP-N-acetylglucosamine 1-carboxyvinyltransferase: murA (DPPLL_18910).
* UDP-N-acetyl-3-(1-carboxyvinyl)-D-glucosamine => UDP-N-acetylmuramate. UDP-N-acetylmuramate + NAD+ <=> UDP-N-acetyl-3-(1-carboxyvinyl)-D-glucosamine + NADH + H+ (R03191, EC 1.3.1.98). Catalysed by UDP-N-acetylmuramate dehydrogenase: murB (DPPLL_07280).
* UDP-N-acetylmuramate => UDP-N-acetylmuramoyl-L-alanine. ATP + UDP-N-acetylmuramate + L-Alanine <=> ADP + Orthophosphate + UDP-N-acetylmuramoyl-L-alanine (R03193, EC 6.3.2.8). Catalysed by UDP-N-acetylmuramate--alanine ligase: murC (DPPLL_07270).
* UDP-N-acetylmuramoyl-L-alanine => UDP-N-acetylmuramoyl-L-alanyl-D-glutamate. ATP + UDP-N-acetylmuramoyl-L-alanine + D-Glutamate <=> ADP + Orthophosphate + UDP-N-acetylmuramoyl-L-alanyl-D-glutamate (R02783, EC 6.3.2.9). Catalysed by UDP-N-acetylmuramoylalanine--D-glutamate ligase: murD (DPPLL_07250).
* UDPMurNAc(oyl-L-Ala-D-gamma-Glu-L-Lys-D-Ala-D-Ala) + di-trans,poly-cis-Undecaprenyl phosphate => MurAc(oyl-L-Ala-D-gamma-Glu-L-Lys-D-Ala-D-Ala)-diphospho-undecaprenol. UDPMurNAc(oyl-L-Ala-D-gamma-Glu-L-Lys-D-Ala-D-Ala) + di-trans,poly-cis-Undecaprenyl phosphate <=> UMP + MurAc(oyl-L-Ala-D-gamma-Glu-L-Lys-D-Ala-D-Ala)-diphospho-undecaprenol (R05629, EC 2.7.8.13). Catalysed by phospho-N-acetylmuramoyl-pentapeptide-transferase: mraY (DPPLL_07240).
* MurAc(oyl-L-Ala-D-gamma-Glu-L-Lys-D-Ala-D-Ala)-diphospho-undecaprenol => Undecaprenyl-diphospho-N-acetylmuramoyl-(N-acetylglucosamine)-L-alanyl-gamma-D-glutamyl-L-lysyl-D-alanyl-D-alanine. MurAc(oyl-L-Ala-D-gamma-Glu-L-Lys-D-Ala-D-Ala)-diphospho-undecaprenol + UDP-N-acetyl-alpha-D-glucosamine <=> Undecaprenyl-diphospho-N-acetylmuramoyl-(N-acetylglucosamine)-L-alanyl-gamma-D-glutamyl-L-lysyl-D-alanyl-D-alanine + UDP (R05662, EC 2.4.1.227). Catalysed by UDP-N-acetylglucosamine--N-acetylmuramyl-(pentapeptide) pyrophosphoryl-undecaprenol N-acetylglucosamine transferase: murG (DPPLL_07260).
* UDP-N-acetylmuramoyl-L-alanyl-D-glutamate => UDP-N-acetylmuramoyl-L-alanyl-gamma-D-glutamyl-meso-2,6-diaminopimelate. ATP + UDP-N-acetylmuramoyl-L-alanyl-D-glutamate + meso-2,6-Diaminoheptanedioate <=> ADP + Orthophosphate + UDP-N-acetylmuramoyl-L-alanyl-gamma-D-glutamyl-meso-2,6-diaminopimelate (R02788, EC 6.3.2.13). Catalysed by MurE/MurF fusion protein: murE (DPPLL_07230).
* UDP-N-acetylmuramoyl-L-alanyl-gamma-D-glutamyl-meso-2,6-diaminopimelate + D-Alanyl-D-alanine => UDP-N-acetylmuramoyl-L-alanyl-D-glutamyl-6-carboxy-L-lysyl-D-alanyl-D-alanine. ATP + UDP-N-acetylmuramoyl-L-alanyl-gamma-D-glutamyl-meso-2,6-diaminopimelate + D-Alanyl-D-alanine <=> ADP + Orthophosphate + UDP-N-acetylmuramoyl-L-alanyl-D-glutamyl-6-carboxy-L-lysyl-D-alanyl-D-alanine (R04617, EC 6.3.2.10). Catalysed by MurE/MurF fusion protein: murE.
* UDP-N-acetylmuramoyl-L-alanyl-D-glutamyl-6-carboxy-L-lysyl-D-alanyl-D-alanine + di-trans,poly-cis-Undecaprenyl phosphate => Undecaprenyl-diphospho-N-acetylmuramoyl-L-alanyl-D-glutamyl-meso-2,6-diaminopimeloyl-D-alanyl-D-alanine. UDP-N-acetylmuramoyl-L-alanyl-D-glutamyl-6-carboxy-L-lysyl-D-alanyl-D-alanine + di-trans,poly-cis-Undecaprenyl phosphate <=> UMP + Undecaprenyl-diphospho-N-acetylmuramoyl-L-alanyl-D-glutamyl-meso-2,6-diaminopimeloyl-D-alanyl-D-alanine (R05630, EC 2.7.8.13). Catalysed by phospho-N-acetylmuramoyl-pentapeptide-transferase: mraY.
* Undecaprenyl-diphospho-N-acetylmuramoyl-L-alanyl-D-glutamyl-meso-2,6-diaminopimeloyl-D-alanyl-D-alanine => Undecaprenyl-diphospho-N-acetylmuramoyl-(N-acetylglucosamine)-L-alanyl-D-glutamyl-meso-2,6-diaminopimeloyl-D-alanyl-D-alanine. Undecaprenyl-diphospho-N-acetylmuramoyl-L-alanyl-D-glutamyl-meso-2,6-diaminopimeloyl-D-alanyl-D-alanine + UDP-N-acetyl-alpha-D-glucosamine <=> Undecaprenyl-diphospho-N-acetylmuramoyl-(N-acetylglucosamine)-L-alanyl-D-glutamyl-meso-2,6-diaminopimeloyl-D-alanyl-D-alanine + UDP (R05032, EC 2.4.1.227). Catalysed by UDP-N-acetylglucosamine--N-acetylmuramyl-(pentapeptide) pyrophosphoryl-undecaprenol N-acetylglucosamine transferase: murG.
* UDP-N-acetyl-3-(1-carboxyvinyl)-D-glucosamine => UDP-N-acetylmuramate. UDP-N-acetylmuramate + NADP+ <=> UDP-N-acetyl-3-(1-carboxyvinyl)-D-glucosamine + NADPH + H+ (R03192, EC 1.3.1.98). Catalysed by UDP-N-acetylmuramate dehydrogenase: murB.
* D-Alanine <=> D-Alanyl-D-alanine. ATP + 2 D-Alanine <=> ADP + Orthophosphate + D-Alanyl-D-alanine (R01150, EC 6.3.2.4). Catalysed by D-alanine-D-alanine ligase: ddl (DPPLL_02200), DPPLL_35970, DPPLL_35980.
* trans,trans-Farnesyl diphosphate => di-trans,poly-cis-Undecaprenyl diphosphate. trans,trans-Farnesyl diphosphate + 8 Isopentenyl diphosphate <=> di-trans,poly-cis-Undecaprenyl diphosphate + 8 Diphosphate (R06447, EC 2.5.1.31). Catalysed by undecaprenyl diphosphate synthase: uppS (DPPLL_05290).
* di-trans,poly-cis-Undecaprenyl diphosphate => di-trans,poly-cis-Undecaprenyl phosphate. di-trans,poly-cis-Undecaprenyl diphosphate + H2O <=> di-trans,poly-cis-Undecaprenyl phosphate + Orthophosphate (R05627, EC 3.6.1.27). Catalysed by undecaprenyl-diphosphatase: uppP (DPPLL_24060).

Other genes on the map
* mrcB (DPPLL_29130): penicillin-binding protein 1B [K05365; EC 2.4.99.28, 3.4.16.4]
* rodA (DPPLL_04530): rod shape-determining protein RodA [K05837; EC 2.4.99.28]
* mrdA (DPPLL_04520): penicillin-binding protein 2 [K05515; EC 3.4.16.4]
* DPPLL_07220: hypothetical protein [K08384]
* (sporulation-specific: penicillin-binding protein)
* DPPLL_10510: serine-type D-Ala-D-Ala carboxypeptidase [K07259; EC 3.4.16.4, 3.4.21.-]
